L-methionine degradation I (to L-homocysteine)

Organism: Zea mays Il14H
Source: MaizeGDB_E2P2_Il14H E2P2 pathway table (computationally predicted pathway/genome database)

Reaction steps:
1. ATP + L-methionine + H2O => S-adenosyl-L-methionine + phosphate + diphosphate (EC 2.5.1.6; S-ADENMETSYN-RXN)
   enzyme: methionine adenosyltransferase, encoded by Zm00028ab133880, Zm00028ab340830, Zm00028ab349190, Zm00028ab364300, Zm00028ab429040
2. S-adenosyl-L-methionine + a demethylated methyl acceptor => S-adenosyl-L-homocysteine + a methylated methyl acceptor + H+ (EC 2.1.1; RXN-7605)
   no enzyme is linked to this step in the database
3. S-adenosyl-L-homocysteine + H2O => L-homocysteine + adenosine (EC 3.3.1.1; ADENOSYLHOMOCYSTEINASE-RXN)
   enzyme: adenosylhomocysteinase, encoded by Zm00028ab092040, Zm00028ab175180

Genes (7): Zm00028ab133880, Zm00028ab340830, Zm00028ab349190, Zm00028ab364300, Zm00028ab429040, Zm00028ab092040, Zm00028ab175180

Identifier: METHIONINE-DEG1-PWY
Pathway class: L-methionine Degradation
Evidence in the reference record: computational

Summary (from the reference record of this pathway):
In the degradation pathway shown here, L-methionine is first metabolized toS-adenosyl-L-methionine (SAM), a compound that mediates most biological methylations. In the second reaction, the S-methyl group is transferred to other acceptors in a transmethylation step. The product, S-adenosyl-L-homocysteine, is then hydrolyzed to L-homocysteine and adenosine. L-homocysteine is a branch point. In rats and humans approximately half of the homocysteine formed is remethylated back to methionine via two salvage pathways, one involving methionine synthase (EC 2.1.1.13), and the other involving betaine-homocysteine S-methyltransferase (EC 2.1.1.5) (see methionine salvage II (mammalia)). The remainder of the homocysteine is degraded further. The first step is the condensation with serine to form L-cystathionine. cystathionine γ-lyase catalyzes cleavage of the C-γ-S bond of L-cystathionine, yielding L-cysteine, 2-oxobutanoate and ammonia in a transsulfuration reaction (see cysteine biosynthesis/homocysteine degradation) [PMID 3309559, 15539209].
